Protein lipoylation via endogenous pathway in Thiothrix caldifontis

Class: Protein modification. Proteins placed by automatic annotation (unreviewed entries).

Sub-pathway: protein N(6)-(lipoyl)lysine from octanoyl-[acyl-carrier-protein]
Step 1 of 2: lipoyl(octanoyl) transferase (EC 2.3.1.181). Genes: lipB (SAMN05660964_00018, A0A1H3VG35)
  octanoyl-[ACP] + L-lysyl-[protein] = N(6)-octanoyl-L-lysyl-[protein] + holo-[ACP] + H(+) [RHEA:17665]
Step 2 of 2: lipoyl synthase (EC 2.8.1.8). Genes: lipA (SAMN05660964_00450, A0A1H3WHE8)
  [[Fe-S] cluster scaffold protein carrying a second [4Fe-4S](2+) cluster] + N(6)-octanoyl-L-lysyl-[protein] + 2 oxidized [2Fe-2S]-[ferredoxin] + 2 S-adenosyl-L-methionine + 4 H(+) = [[Fe-S] cluster scaffold protein] + N(6)-[(R)-dihydrolipoyl]-L-lysyl-[protein] + 4 Fe(3+) + 2 hydrogen sulfide + 2 5'-deoxyadenosine + 2 L-methionine + 2 reduced [2Fe-2S]-[ferredoxin] [RHEA:16585]
